A KEGG organism pathway
Organism: Dyella caseinilytica (Prokaryotes > Bacteria > other Gammaproteobacteria > Dyella)
Projected from a reference pathway through KEGG orthologs, so not all of it need apply to this organism.

## Interactions and regulation (reference wiring, genes placed by orthology)
Key: -> activation, -| inhibition, => induced expression, =| repressed expression, --- binding, -+- dissociation, ..> indirect effect, -/- lost interaction, ... state change.
C18G peptide -> ISN74_16225 [phoQ]
ISN74_16225 [phoQ] -> ISN74_16230 [phoP]
ISN74_10155 [cpxR]/ISN74_16155 [cpxR] => ISN74_06245 [amiABC]; ISN74_07415 [degP]; ISN74_17705 [dsbA]/ISN74_17710 [dsbA]; ISN74_06100 [PPIA]
ISN74_10590 [acrA] group (ISN74_10590 [acrA], ISN74_12510 [acrA], ISN74_14280 [acrA], ISN74_17445 [acrA], ISN74_19995 [acrA]) --- ISN74_10585 [acrB] group (ISN74_10585 [acrB], ISN74_12515 [acrB], ISN74_14275 [acrB], ISN74_17450 [acrB], ISN74_20000 [acrB])
the complex of ISN74_10590 [acrA] group + ISN74_10585 [acrB] group --- ISN74_01985 [tolC]/ISN74_09450 [tolC]
lpxA -> KDO2-lipid A

## Genes
ISN74_16225: two-component sensor histidine kinase [K07637; EC 2.7.13.3]
ISN74_16230: response regulator transcription factor [K07660]
ISN74_10155: response regulator [K07662]
ISN74_16155: response regulator [K07662]
ISN74_06245: N-acetylmuramoyl-L-alanine amidase [K01448; EC 3.5.1.28]
ISN74_07415: DegQ family serine endoprotease [K04771; EC 3.4.21.107]
ISN74_17705: thiol:disulfide interchange protein DsbA/DsbL [K03673; EC 1.8.4.15]
ISN74_17710: thiol:disulfide interchange protein DsbA/DsbL [K03673; EC 1.8.4.15]
ISN74_06100: peptidylprolyl isomerase [K03767; EC 5.2.1.8]
ISN74_10590: efflux RND transporter periplasmic adaptor subunit [K03585]
ISN74_12510: efflux RND transporter periplasmic adaptor subunit [K03585]
ISN74_14280: efflux RND transporter periplasmic adaptor subunit [K03585]
ISN74_17445: efflux RND transporter periplasmic adaptor subunit [K03585]
ISN74_19995: efflux RND transporter periplasmic adaptor subunit [K03585]
ISN74_10585: efflux RND transporter permease subunit [K18138]
ISN74_12515: multidrug efflux RND transporter permease subunit [K18138]
ISN74_14275: efflux RND transporter permease subunit [K18138]
ISN74_17450: efflux RND transporter permease subunit [K18138]
ISN74_20000: efflux RND transporter permease subunit [K18138]
ISN74_01985: TolC family outer membrane protein [K12340]
ISN74_09450: TolC family protein [K12340]
lpxA (ISN74_14155): acyl-ACP--UDP-N-acetylglucosamine O-acyltransferase [K00677; EC 2.3.1.129]
mprF (ISN74_18205): bifunctional lysylphosphatidylglycerol flippase/synthetase MprF [K14205; EC 2.3.2.3]

Name of this pathway: Cationic antimicrobial peptide (CAMP) resistance - Dyella caseinilytica
KEGG pathway dcs01503
Class: Human Diseases > Drug resistance: antimicrobial
